Organism: Nocardioides iriomotensis. Proteins placed by automatic annotation (unreviewed entries).

Sub-pathway: (S)-allantoin from urate
Step 1 of 3: factor independent urate hydroxylase (EC 1.7.3.3). Genes: pucL (ETU37_20545, A0A4Q5IUD4)
  urate + O2 + H2O = 5-hydroxyisourate + H2O2 [RHEA:21368]

Pathway: urate degradation (purine metabolism) in Nocardioides iriomotensis.
